Organism: Aegilops tauschii
Source: PlantRegMap
Method: promoter scan with the factor's binding motif, no further support

Genes with the motif in their promoter (1101):
EPlATAG00000000004, EPlATAG00000000117, EPlATAG00000000140, EPlATAG00000000143, EPlATAG00000000151, EPlATAG00000000251, EPlATAG00000000292, EPlATAG00000000299, EPlATAG00000000304, EPlATAG00000000346, EPlATAG00000000408, EPlATAG00000000449, EPlATAG00000000452, EPlATAG00000000475, EPlATAG00000000529, EPlATAG00000000586, EPlATAG00000000705, EPlATAG00000000715, EPlATAG00000000725, EPlATAG00000000744, EPlATAG00000000751, EPlATAG00000000765, EPlATAG00000000789, EPlATAG00000000823, EPlATAG00000000844,
EPlATAG00000000845, EPlATAG00000000855, EPlATAG00000000858, EPlATAG00000000894, EPlATAG00000000925, EPlATAG00000000950, EPlATAG00000000952, EPlATAG00000000986, EPlATAG00000000987, EPlATAG00000001037, EPlATAG00000001099, EPlATAG00000001102, EPlATAG00000001144, EPlATAG00000001157, EPlATAG00000001199, EPlATAG00000001236, EPlATAG00000001275, EPlATAG00000001278, EPlATAG00000001284, EPlATAG00000001285, EPlATAG00000001288, EPlATAG00000001289, EPlATAG00000001291, EPlATAG00000001304, EPlATAG00000001326,
EPlATAG00000001328, EPlATAG00000001343, EPlATAG00000001350, EPlATAG00000001376, EPlATAG00000001461, EPlATAG00000001469, EPlATAG00000001534, EPlATAG00000001543, EPlATAG00000001561, EPlATAG00000001575, EPlATAG00000001625, EPlATAG00000001650, EPlATAG00000001682, EPlATAG00000001786, EPlATAG00000001788, EPlATAG00000001887, EPlATAG00000001888, EPlATAG00000001924, EPlATAG00000001939, EPlATAG00000001970, EPlATAG00000001975, EPlATAG00000002029, EPlATAG00000002071, EPlATAG00000002142, EPlATAG00000002188,
EPlATAG00000002380, EPlATAG00000002382, EPlATAG00000002386, EPlATAG00000002461, EPlATAG00000002467, EPlATAG00000002496, EPlATAG00000002542, EPlATAG00000002602, EPlATAG00000002637, EPlATAG00000002652, EPlATAG00000002727, EPlATAG00000002740, EPlATAG00000002746, EPlATAG00000002812, EPlATAG00000002870, EPlATAG00000002895, EPlATAG00000002918, EPlATAG00000002921, EPlATAG00000002926, EPlATAG00000002947, EPlATAG00000002949, EPlATAG00000002953, EPlATAG00000002959, EPlATAG00000002968, EPlATAG00000002989,
EPlATAG00000002994, EPlATAG00000003028, EPlATAG00000003030, EPlATAG00000003072, EPlATAG00000010014, EPlATAG00000010015, EPlATAG00000010050, EPlATAG00000010069, EPlATAG00000010076, EPlATAG00000010080, EPlATAG00000010084, F775_00029, F775_00040, F775_00082, F775_00085, F775_00168, F775_00209, F775_00251, F775_00279, F775_00428, F775_00439, F775_00497, F775_00500, F775_00553, F775_00569,
F775_00583, F775_00597, F775_00619, F775_00654, F775_00668, F775_00695, F775_00710, F775_00718, F775_00758, F775_00760, F775_00788, F775_00792, F775_00864, F775_00911, F775_00912, F775_00959, F775_00962, F775_00963, F775_00983, F775_01004, F775_01037, F775_01054, F775_01071, F775_01088, F775_01109,
F775_01130, F775_01148, F775_01155, F775_01163, F775_01235, F775_01258, F775_01327, F775_01337, F775_01342, F775_01363, F775_01437, F775_01467, F775_01469, F775_01479, F775_01488, F775_01540, F775_01542, F775_01630, F775_01737, F775_01751, F775_01754, F775_01760, F775_01876, F775_01923, F775_01980,
F775_01997, F775_02002, F775_02017, F775_02104, F775_02110, F775_02157, F775_02164, F775_02208, F775_02218, F775_02247, F775_02337, F775_02353, F775_02359, F775_02373, F775_02450, F775_02512, F775_02534, F775_02554, F775_02585, F775_02621, F775_02665, F775_02686, F775_02693, F775_02695, F775_02805,
F775_02826, F775_02848, F775_02864, F775_02887, F775_02899, F775_02909, F775_02926, F775_03042, F775_03064, F775_03084, F775_03106, F775_03150, F775_03220, F775_03223, F775_03251, F775_03256, F775_03274, F775_03293, F775_03387, F775_03414, F775_03471, F775_03486, F775_03494, F775_03562, F775_03595,
F775_03625, F775_03653, F775_03665, F775_03670, F775_03765, F775_03816, F775_03907, F775_03947, F775_03950, F775_03962, F775_03966, F775_04186, F775_04220, F775_04261, F775_04272, F775_04300, F775_04347, F775_04352, F775_04355, F775_04495, F775_04497, F775_04529, F775_04607, F775_04609, F775_04617,
F775_04625, F775_04664, F775_04753, F775_04784, F775_04872, F775_04891, F775_04894, F775_04917, F775_04940, F775_04964, F775_05022, F775_05088, F775_05135, F775_05161, F775_05183, F775_05246, F775_05287, F775_05359, F775_05362, F775_05378, F775_05385, F775_05432, F775_05443, F775_05474, F775_05478,
F775_05486, F775_05493, F775_05587, F775_05589, F775_05615, F775_05709, F775_05724, F775_05758, F775_05766, F775_05771, F775_05800, F775_05818, F775_05948, F775_05967, F775_06001, F775_06010, F775_06052, F775_06059, F775_06100, F775_06174, F775_06269, F775_06318, F775_06324, F775_06339, F775_06348,
F775_06367, F775_06370, F775_06372, F775_06488, F775_06522, F775_06546, F775_06634, F775_06665, F775_06737, F775_06749, F775_06843, F775_06854, F775_06954, F775_06988, F775_06997, F775_07009, F775_07010, F775_07027, F775_07096, F775_07101, F775_07150, F775_07176, F775_07241, F775_07300, F775_07303,
F775_07315, F775_07415, F775_07422, F775_07428, F775_07455, F775_07476, F775_07554, F775_07579, F775_07617, F775_07638, F775_07654, F775_07655, F775_07676, F775_07682, F775_07688, F775_07717, F775_07721, F775_07744, F775_07784, F775_07789, F775_07812, F775_07947, F775_07974, F775_08032, F775_08048,
F775_08058, F775_08173, F775_08201, F775_08213, F775_08222, F775_08239, F775_08240, F775_08312, F775_08328, F775_08383, F775_08412, F775_08569, F775_08646, F775_08688, F775_08711, F775_08720, F775_08761, F775_08810, F775_08859, F775_08862, F775_08915, F775_08957, F775_08986, F775_09000, F775_09007,
F775_09009, F775_09024, F775_09092, F775_09097, F775_09102, F775_09108, F775_09143, F775_09203, F775_09217, F775_09219, F775_09268, F775_09351, F775_09424, F775_09442, F775_09461, F775_09464, F775_09475, F775_09495, F775_09496, F775_09564, F775_09588, F775_09600, F775_09615, F775_09685, F775_09721,
F775_09739, F775_09747, F775_09748, F775_09785, F775_09900, F775_09946, F775_09953, F775_09982, F775_09983, F775_09994, F775_10002, F775_10006, F775_10050, F775_10081, F775_10173, F775_10192, F775_10195, F775_10239, F775_10342, F775_10355, F775_10372, F775_10419, F775_10452, F775_10551, F775_10558,
F775_10588, F775_10601, F775_10693, F775_10720, F775_10734, F775_10763, F775_10829, F775_10932, F775_10945, F775_10951, F775_10958, F775_10971, F775_11084, F775_11123, F775_11175, F775_11256, F775_11286, F775_11440, F775_11441, F775_11580, F775_11592, F775_11604, F775_11645, F775_11647, F775_11709,
F775_11728, F775_11734, F775_11739, F775_11790, F775_11807, F775_11865, F775_11887, F775_11905, F775_11913, F775_11947, F775_11955, F775_11956, F775_11961, F775_11969, F775_12020, F775_12039, F775_12072, F775_12080, F775_12140, F775_12210, F775_12256, F775_12259, F775_12266, F775_12332, F775_12339,
F775_12380, F775_12463, F775_12588, F775_12624, F775_12633, F775_12645, F775_12666, F775_12695, F775_12707, F775_12722, F775_12810, F775_12811, F775_12821, F775_12880, F775_12949, F775_12993, F775_13013, F775_13014, F775_13055, F775_13147, F775_13164, F775_13222, F775_13276, F775_13285, F775_13302,
F775_13324, F775_13381, F775_13420, F775_13464, F775_13515, F775_13612, F775_13642, F775_13653, F775_13794, F775_13798, F775_13803, F775_13823, F775_13832, F775_13840, F775_13854, F775_13875, F775_13883, F775_13893, F775_14017, F775_14043, F775_14184, F775_14277, F775_14286, F775_14363, F775_14365,
F775_14409, F775_14410, F775_14525, F775_14540, F775_14543, F775_14643, F775_14690, F775_14694, F775_14722, F775_14737, F775_14787, F775_14804, F775_14842, F775_14871, F775_14876, F775_14881, F775_14906, F775_14969, F775_15053, F775_15079, F775_15125, F775_15173, F775_15182, F775_15246, F775_15262,
F775_15296, F775_15297, F775_15304, F775_15337, F775_15380, F775_15400, F775_15410, F775_15415, F775_15438, F775_15504, F775_15535, F775_15590, F775_15685, F775_15759, F775_15790, F775_15807, F775_15859, F775_15900, F775_16000, F775_16016, F775_16081, F775_16097, F775_16123, F775_16141, F775_16163,
F775_16179, F775_16260, F775_16281, F775_16472, F775_16529, F775_16577, F775_16594, F775_16642, F775_16680, F775_16681, F775_16704, F775_16712, F775_16765, F775_16776, F775_16911, F775_16986, F775_17074, F775_17117, F775_17131, F775_17146, F775_17159, F775_17337, F775_17339, F775_17361, F775_17388,
F775_17413, F775_17445, F775_17552, F775_17562, F775_17607, F775_17630, F775_17650, F775_17686, F775_17719, F775_17747, F775_17769, F775_17771, F775_17782, F775_17936, F775_17938, F775_17985, F775_17998, F775_18010, F775_18054, F775_18149, F775_18197, F775_18205, F775_18281, F775_18365, F775_18394,
F775_18512, F775_18523, F775_18561, F775_18571, F775_18600, F775_18641, F775_18644, F775_18709, F775_18716, F775_18743, F775_18764, F775_18780, F775_18806, F775_18856, F775_18886, F775_18897, F775_18941, F775_19070, F775_19229, F775_19242, F775_19255, F775_19257, F775_19293, F775_19372, F775_19388,
F775_19431, F775_19449, F775_19551, F775_19660, F775_19671, F775_19691, F775_19755, F775_19854, F775_19911, F775_19915, F775_19933, F775_19965, F775_19979, F775_20094, F775_20168, F775_20181, F775_20197, F775_20201, F775_20406, F775_20422, F775_20529, F775_20555, F775_20587, F775_20607, F775_20700,
F775_20728, F775_20734, F775_20746, F775_20779, F775_20819, F775_20884, F775_20893, F775_20936, F775_20944, F775_21176, F775_21182, F775_21198, F775_21275, F775_21292, F775_21318, F775_21322, F775_21343, F775_21389, F775_21390, F775_21461, F775_21484, F775_21516, F775_21531, F775_21532, F775_21554,
F775_21580, F775_21679, F775_21686, F775_21731, F775_21737, F775_21797, F775_21871, F775_21893, F775_21906, F775_21989, F775_22046, F775_22060, F775_22108, F775_22114, F775_22116, F775_22185, F775_22193, F775_22273, F775_22287, F775_22299, F775_22330, F775_22335, F775_22336, F775_22538, F775_22597,
F775_22622, F775_22645, F775_22653, F775_22735, F775_22769, F775_22813, F775_22817, F775_22852, F775_22877, F775_22956, F775_22969, F775_23000, F775_23037, F775_23039, F775_23044, F775_23077, F775_23103, F775_23117, F775_23144, F775_23153, F775_23181, F775_23214, F775_23258, F775_23278, F775_23300,
F775_23316, F775_23347, F775_23438, F775_23470, F775_23476, F775_23533, F775_23534, F775_23538, F775_23560, F775_23565, F775_23610, F775_23726, F775_23738, F775_23792, F775_23814, F775_23834, F775_23877, F775_24002, F775_24026, F775_24067, F775_24095, F775_24105, F775_24126, F775_24128, F775_24148,
F775_24181, F775_24199, F775_24251, F775_24268, F775_24282, F775_24302, F775_24305, F775_24336, F775_24354, F775_24369, F775_24395, F775_24409, F775_24424, F775_24451, F775_24482, F775_24490, F775_24522, F775_24543, F775_24596, F775_24611, F775_24618, F775_24695, F775_24720, F775_24734, F775_24764,
F775_24767, F775_24800, F775_24818, F775_24846, F775_24868, F775_25000, F775_25028, F775_25130, F775_25195, F775_25206, F775_25268, F775_25269, F775_25282, F775_25303, F775_25311, F775_25353, F775_25355, F775_25390, F775_25394, F775_25420, F775_25446, F775_25455, F775_25458, F775_25501, F775_25509,
F775_25518, F775_25550, F775_25551, F775_25637, F775_25715, F775_25762, F775_25821, F775_25852, F775_25888, F775_25929, F775_25997, F775_26056, F775_26068, F775_26091, F775_26115, F775_26118, F775_26132, F775_26140, F775_26148, F775_26182, F775_26267, F775_26291, F775_26361, F775_26367, F775_26373,
F775_26374, F775_26441, F775_26457, F775_26483, F775_26490, F775_26585, F775_26646, F775_26655, F775_26689, F775_26708, F775_26717, F775_26808, F775_26821, F775_26866, F775_26913, F775_26993, F775_27008, F775_27088, F775_27118, F775_27149, F775_27177, F775_27192, F775_27210, F775_27253, F775_27257,
F775_27272, F775_27310, F775_27473, F775_27474, F775_27479, F775_27516, F775_27541, F775_27563, F775_27565, F775_27585, F775_27635, F775_27681, F775_27704, F775_27714, F775_27716, F775_27726, F775_27773, F775_27789, F775_27846, F775_27883, F775_27960, F775_27989, F775_28012, F775_28057, F775_28069,
F775_28070, F775_28072, F775_28104, F775_28147, F775_28186, F775_28208, F775_28215, F775_28242, F775_28276, F775_28293, F775_28294, F775_28325, F775_28392, F775_28456, F775_28522, F775_28527, F775_28658, F775_28666, F775_28683, F775_28694, F775_28758, F775_28774, F775_28871, F775_28883, F775_28896,
F775_28973, F775_29006, F775_29032, F775_29040, F775_29066, F775_29072, F775_29114, F775_29167, F775_29179, F775_29273, F775_29290, F775_29304, F775_29320, F775_29342, F775_29371, F775_29573, F775_29577, F775_29674, F775_29795, F775_29872, F775_29900, F775_29911, F775_29944, F775_29964, F775_29990,
F775_30030, F775_30053, F775_30132, F775_30179, F775_30200, F775_30203, F775_30222, F775_30226, F775_30299, F775_30323, F775_30341, F775_30344, F775_30385, F775_30418, F775_30421, F775_30423, F775_30540, F775_30548, F775_30645, F775_30654, F775_30672, F775_30709, F775_30745, F775_30746, F775_30765,
F775_30858, F775_30876, F775_30892, F775_30952, F775_30965, F775_30998, F775_31000, F775_31078, F775_31082, F775_31140, F775_31183, F775_31184, F775_31234, F775_31363, F775_31395, F775_31423, F775_31465, F775_31466, F775_31475, F775_31502, F775_31507, F775_31514, F775_31525, F775_31594, F775_31595,
F775_31642, F775_31678, F775_31700, F775_31836, F775_31857, F775_31862, F775_31867, F775_31895, F775_31927, F775_31970, F775_32031, F775_32080, F775_32082, F775_32138, F775_32152, F775_32161, F775_32179, F775_32222, F775_32251, F775_32358, F775_32372, F775_32406, F775_32431, F775_32441, F775_32507,
F775_32531, F775_32612, F775_32624, F775_32803, F775_32892, F775_32970, F775_32979, F775_33027, F775_33111, F775_33118, F775_33119, F775_33164, F775_33204, F775_33259, F775_33265, F775_33278, F775_42265, F775_42299, F775_42429, F775_42498, F775_42508, F775_42522, F775_42555, F775_42602, F775_42604,
F775_42718, F775_42720, F775_42733, F775_42768, F775_42838, F775_42917, F775_43005, F775_43032, F775_43090, F775_43111, F775_43136, F775_43171, F775_43175, F775_43225, F775_43258, F775_43276, F775_43336, F775_43411, F775_43417, F775_43451, F775_43559, F775_43596, F775_43613, F775_43691, F775_43697,
F775_43740, F775_43747, F775_43765, F775_43825, F775_43909, F775_43939, F775_43996, F775_52063, F775_52069, F775_52175, F775_52247, F775_52341, F775_52355, F775_52356, F775_52370, F775_52373, F775_52399, F775_52402, F775_52494, F775_52510, F775_52557, F775_52565, F775_52610, F775_52611, F775_52693,
F775_52700

Regulon: F775_08897 targets
